One subsystem of AGORA2 Bacteroides gallinarum DSM 18171 JCM 13658, a genome-scale metabolic model of Bacteroides gallinarum DSM 18171 JCM 13658, version 2.01: 9 reactions and 10 genes.

- 10-Formyltetrahydrofolate + 5-Amino-1-(5-Phospho-D-ribosyl)imidazole-4-carboxamide <-> 5-Formamido-1-(5-phospho-D-ribosyl)imidazole-4-carboxamide + 5,6,7,8-Tetrahydrofolate in the cytosol. Phosphoribosylaminoimidazolecarboxamide Formyltransferase (EC 2.1.2.3), encoded by (JCM13658_RS10690 or JCM13658_RS25470) and (JCM13658_RS10690 or JCM13658_RS25470). Rhea 22195; KEGG R04560; MetaNetX MNXR95639.
- H2O + IMP <-> 5-Formamido-1-(5-phospho-D-ribosyl)imidazole-4-carboxamide in the cytosol. IMP Cyclohydrolase (EC 2.1.2.3, 3.5.4.10), encoded by (JCM13658_RS25470 or JCM13658_RS10690) and (JCM13658_RS25470 or JCM13658_RS10690). Rhea 18448; KEGG R01127; MetaNetX MNXR100783.
- L-glutamine + H2O + 5-Phospho-alpha-D-ribose 1-diphosphate -> L-glutamate + Diphosphate + 5-Phospho-beta-D-ribosylamine in the cytosol. Glutamine Phosphoribosyldiphosphate Amidotransferase (EC 2.4.2.14), encoded by JCM13658_RS04285 or JCM13658_RS08750. Rhea 14908; KEGG R01072; MetaNetX MNXR100287.
- ATP + Glycine + 5-Phospho-beta-D-ribosylamine -> ADP + N1-(5-Phospho-D-ribosyl)glycinamide + H+ + phosphate in the cytosol. phosphoribosylglycinamide synthetase (EC 6.3.4.13), encoded by JCM13658_RS01270. MetaNetX MNXR69784.
- 10-Formyltetrahydrofolate + N1-(5-Phospho-D-ribosyl)glycinamide -> N2-Formyl-N1-(5-phospho-D-ribosyl)glycinamide + H+ + 5,6,7,8-Tetrahydrofolate in the cytosol. phosphoribosylglycinamide formyltransferase, irreversible (EC 2.1.2.2), encoded by JCM13658_RS20395. MetaNetX MNXR2551.
- ATP + Formate + N1-(5-Phospho-D-ribosyl)glycinamide -> ADP + N2-Formyl-N1-(5-phospho-D-ribosyl)glycinamide + H+ + phosphate in the cytosol. GAR transformylase-T (EC 2.1.2.-), encoded by JCM13658_RS04425. MetaNetX MNXR2552.
- ATP + 2-(Formamido)-N1-(5-phospho-D-ribosyl)acetamidine -> ADP + 5-amino-1-(5-phospho-D-ribosyl)imidazole + 2 H+ + phosphate in the cytosol. phosphoribosylaminoimidazole synthase (EC 6.3.3.1), encoded by JCM13658_RS03355. MetaNetX MNXR103157.
- 5-amino-1-(5-phospho-D-ribosyl)imidazole + ATP + Bicarbonate -> 5-amino-1-(5-phospho-D-ribosyl)imidazole-4-carboxylate + ADP + H+ + phosphate in the cytosol. Phosphoribosylaminoimidazole carboxylase (EC 4.1.1.21), encoded by JCM13658_RS19175 and unknown gene. MetaNetX MNXR79878.
- 5-amino-1-(5-phospho-D-ribosyl)imidazole-4-carboxylate + L-aspartate + ATP -> (S)-2-[5-Amino-1-(5-phospho-D-ribosyl)imidazole-4-carboxamido]succinate + ADP + H+ + phosphate in the cytosol. phosphoribosylaminoimidazolesuccinocarboxamide synthase (EC 6.3.2.6), encoded by JCM13658_RS03325. MetaNetX MNXR103158.

Genes: JCM13658_RS10690, JCM13658_RS25470, JCM13658_RS19175, JCM13658_RS20395, JCM13658_RS04425, JCM13658_RS04285, JCM13658_RS08750, JCM13658_RS01270, JCM13658_RS03355, JCM13658_RS03325

Subsystem: Purine synthesis